L-cysteine biosynthesis in Parasutterella muris

Class: Amino-acid biosynthesis. Proteins placed by automatic annotation (unreviewed entries).

Sub-pathway: L-cysteine from L-serine
Step 2 of 2: cysteine synthase (EC 2.5.1.47). Genes: cysK (E5987_11770, A0A6L6YLJ7)
  O-acetyl-L-serine + hydrogen sulfide = L-cysteine + acetate [RHEA:14829]
